Pathway: Chloroalkane and chloroalkene degradation - Nocardiopsis dassonvillei
KEGG pathway nda00625
Organism: Nocardiopsis dassonvillei (Prokaryotes > Bacteria > Actinomycetota > Nocardiopsis)
Genes are placed on KEGG's reference pathway by orthology. The organism may not use every step.
Class: Metabolism > Xenobiotics biodegradation and metabolism

Reactions
* Formaldehyde => Formate. Formaldehyde + NAD+ + H2O <=> Formate + NADH + H+ (R00604, EC 1.2.1.46). Catalysed by glutathione-independent formaldehyde dehydrogenase: Ndas_3462, Ndas_4302.
* Chloroacetaldehyde => Chloroacetic acid. Chloroacetaldehyde + NAD+ + H2O <=> Chloroacetic acid + NADH + H+ (R05286, EC 1.2.1.3). Catalysed by aldehyde dehydrogenase (NAD+): Ndas_0263, Ndas_1337, Ndas_1930, Ndas_3248, Ndas_3410.
* Chloroacetic acid => Glycolate. Chloroacetic acid + H2O <=> Glycolate + Hydrochloric acid (R05287, EC 3.8.1.2, 3.8.1.3). Catalysed by 2-haloacid dehalogenase: Ndas_0447, Ndas_4869; haloacetate dehalogenase: Ndas_0829, Ndas_1021, Ndas_2139.
* trans-3-Chloro-2-propene-1-ol => trans-3-Chloroallyl aldehyde. trans-3-Chloro-2-propene-1-ol + NAD+ <=> trans-3-Chloroallyl aldehyde + NADH + H+ (R05233, EC 1.1.1.1). Catalysed by S-(hydroxymethyl)glutathione dehydrogenase / alcohol dehydrogenase: Ndas_2247; alcohol dehydrogenase, propanol-preferring: Ndas_1255.
* trans-3-Chloroallyl aldehyde => trans-3-Chloroacrylic acid. trans-3-Chloroallyl aldehyde + H2O <=> trans-3-Chloroacrylic acid + 2 H+ (R05237, EC 1.2.1.3). Catalysed by aldehyde dehydrogenase (NAD+): Ndas_0263, Ndas_1337, Ndas_1930, Ndas_3248, Ndas_3410.
* cis-3-Chloro-2-propene-1-ol => cis-3-Chloroallyl aldehyde. cis-3-Chloro-2-propene-1-ol + NAD+ <=> cis-3-Chloroallyl aldehyde + NADH + H+ (R05234, EC 1.1.1.1). Catalysed by S-(hydroxymethyl)glutathione dehydrogenase / alcohol dehydrogenase: Ndas_2247; alcohol dehydrogenase, propanol-preferring: Ndas_1255.
* cis-3-Chloroallyl aldehyde => cis-3-Chloroacrylic acid. cis-3-Chloroallyl aldehyde + H2O <=> cis-3-Chloroacrylic acid + 2 H+ (R05238, EC 1.2.1.3). Catalysed by aldehyde dehydrogenase (NAD+): Ndas_0263, Ndas_1337, Ndas_1930, Ndas_3248, Ndas_3410.
